# Mucin type O-glycan biosynthesis - Harpia harpyja (harpy eagle)
KEGG pathway hhar00512
Organism: Harpia harpyja (harpy eagle) (Eukaryotes > Animals > Birds > Accipitriformes)
Genes are placed on KEGG's reference pathway by orthology. The organism may not use every step.
Only part of this genome's gene assignments is listed here.
Class: Metabolism > Glycan biosynthesis and metabolism

## O-glycan biosynthesis, mucin type core (module M00056, partly present)
(1) [Protein]-L-serine + UDP-N-acetyl-D-galactosamine => Tn antigen. UDP-N-acetyl-D-galactosamine + [Protein]-L-serine <=> UDP + Tn antigen (R05907, EC 2.4.1.41). Catalysed by polypeptide N-acetylgalactosaminyltransferase: GALNT4 (128135413), GALNTL6 (128137864), GALNT7 (128137873), GALNT16 (128139653), GALNT1 (128142074), GALNT12 (128142382), GALNT8 (128143026), GALNT3 (128144003), GALNT13 (128144164), GALNT5 (128144389), GALNT9 (128146203), GALNT15 (128146868), GALNT17 (128149267), GALNT2 (128150149), GALNT14 (128150536), GALNT11 (128150700), GALNT6 (128151933), GALNT18 (128152661), GALNT10 (128155097).
(2) Tn antigen => Thomsen-Friedenreich antigen. UDP-D-galactose + Tn antigen <=> UDP + Thomsen-Friedenreich antigen (R05908, EC 2.4.1.122). Catalysed by glycoprotein-N-acetylgalactosamine 3-beta-galactosyltransferase: C1GALT1 (128148098); C1GALT1-specific chaperone 1: C1GALT1C1 (128154020).
(3) Thomsen-Friedenreich antigen => (Gal)1 (GalNAc)1 (GlcNAc)1 (Ser/Thr)1. UDP-N-acetyl-D-glucosamine + Thomsen-Friedenreich antigen <=> UDP + G00025 (R05912, EC 2.4.1.102). Catalysed by beta-1,3-galactosyl-O-glycosyl-glycoprotein beta-1,6-N-acetylglucosaminyltransferase: GCNT1 (128137356); N-acetylglucosaminyltransferase 3, mucin type: GCNT3 (128151022); beta-1,6-N-acetylglucosaminyltransferase 4: GCNT4 (128137145).
(4) From the product of step 1: Tn antigen => (GalNAc)1 (GlcNAc)1 (Ser/Thr)1. Reaction R05909.
(5) (GalNAc)1 (GlcNAc)1 (Ser/Thr)1 => (GalNAc)1 (GlcNAc)2 (Ser/Thr)1. UDP-N-acetyl-D-glucosamine + G00028 <=> UDP + G00029 (R05915, EC 2.4.1.148). Catalysed by N-acetylglucosaminyltransferase 3, mucin type: GCNT3.
(6) From the product of step 1: Tn antigen => (GalNAc)1 (GlcNAc)1 (Ser/Thr)1. UDP-N-acetyl-D-glucosamine + Tn antigen <=> UDP + G00031 (R05910, EC 2.4.1.102). Catalysed by beta-1,3-galactosyl-O-glycosyl-glycoprotein beta-1,6-N-acetylglucosaminyltransferase: GCNT1.

## Further reactions
* Tn antigen => Sialyl-Tn antigen. CMP-N-acetylneuraminate + Tn antigen <=> CMP + Sialyl-Tn antigen (R05911, EC 2.4.3.3). Catalysed by alpha-N-acetylgalactosaminide alpha-2,6-sialyltransferase (sialyltransferase 7A): ST6GALNAC1 (128151487).
* Thomsen-Friedenreich antigen => Sialyl T antigen. CMP-N-acetylneuraminate + Thomsen-Friedenreich antigen <=> CMP + Sialyl T antigen (R05913, EC 2.4.3.4). Catalysed by beta-galactoside alpha-2,3-sialyltransferase (sialyltransferase 4A): ST3GAL1 (128141990); beta-galactoside alpha-2,3-sialyltransferase (sialyltransferase 4B): ST3GAL2 (128145445).
* Sialyl T antigen => (Gal)1 (GalNAc)1 (Neu5Ac)2 (Ser/Thr)1. CMP-N-acetylneuraminate + Sialyl T antigen <=> CMP + G00027 (R05914, EC 2.4.3.3, 2.4.3.7). Catalysed by N-acetylgalactosaminide alpha-2,6-sialyltransferase (sialyltransferase 7C): ST6GALNAC3 (128147649); N-acetylgalactosaminide alpha-2,6-sialyltransferase (sialyltransferase 7D): ST6GALNAC4 (128154506); alpha-N-acetylgalactosaminide alpha-2,6-sialyltransferase (sialyltransferase 7A): ST6GALNAC1; alpha-N-acetylgalactosaminide alpha-2,6-sialyltransferase (sialyltransferase 7B): ST6GALNAC2 (128151339).
* Thomsen-Friedenreich antigen => (Gal)1 (GalNAc)1 (Neu5Ac)1 (Ser/Thr)1. CMP-N-acetylneuraminate + Thomsen-Friedenreich antigen <=> CMP + G10794 (R12704, EC 2.4.3.3). Catalysed by alpha-N-acetylgalactosaminide alpha-2,6-sialyltransferase (sialyltransferase 7A): ST6GALNAC1; alpha-N-acetylgalactosaminide alpha-2,6-sialyltransferase (sialyltransferase 7B): ST6GALNAC2.
* (GalNAc)1 (GlcNAc)1 (Ser/Thr)1 => (Gal)1 (GalNAc)1 (GlcNAc)1 (Ser/Thr)1. UDP-D-galactose + G00031 <=> UDP + G00032 (R07628, EC 2.4.1.-). Catalysed by beta-1,4-galactosyltransferase 5: B4GALT5 (128142193).
